MapMan bin: Protein translocation > endoplasmic reticulum > co-translational insertion system > accessory component TPR7
Species: Fragaria vesca
Database: MapMan bin assignment (PLAZA 5.0)
Identifier: 23.3.1.6
Parent bin: Protein translocation > endoplasmic reticulum > co-translational insertion system

Genes assigned to this bin (1):
- FvH4_3g26800
